Gluconeogenesis in Vallicoccus soli

Class: Carbohydrate biosynthesis. Proteins placed by automatic annotation (unreviewed entries).

Member: phosphoenolpyruvate carboxykinase (GTP) (EC 4.1.1.32). Genes: pckG (D5H78_00455, A0A3A3ZB27)
  oxaloacetate + GTP = phosphoenolpyruvate + GDP + CO2 [RHEA:10388]
Member: fructose-bisphosphatase (EC 3.1.3.11). Genes: glpX (D5H78_03200, A0A3A3Z153)
  beta-D-fructose 1,6-bisphosphate + H2O = beta-D-fructose 6-phosphate + phosphate [RHEA:11064]
Member: glucose-6-phosphate isomerase (EC 5.3.1.9). Genes: pgi (D5H78_18575, A0A3A3YSI1)
  alpha-D-glucose 6-phosphate = beta-D-fructose 6-phosphate [RHEA:11816]
Member: triose-phosphate isomerase (EC 5.3.1.1). Genes: tpiA (D5H78_15545, A0A3A3YST2)
  D-glyceraldehyde 3-phosphate = dihydroxyacetone phosphate [RHEA:18585]
